G-protein beta:gamma signalling

Organism: Schizosaccharomyces pombe
Source: Reactome R-SPO-397795

Inferred computationally, by protein orthology, from the curated human pathway; names of forms and residue numbers follow that pathway's proteins.

Parent pathway: GPCR downstream signalling
Contains the pathways:
- G beta:gamma signalling through PI3Kgamma

References, PMID: 18834311

Members (sub-pathways included) (8): ksg1, rho1, rho2, rho3, rho4, rho5, sck1, sck2